Organism: Microbacterium oxydans. Proteins placed by automatic annotation (unreviewed entries).

Member: thymidylate synthase (EC 2.1.1.45). Genes: thyA (RS83_03257, A0A0F0L4X0)
  dUMP + (6R)-5,10-methylene-5,6,7,8-tetrahydrofolate = 7,8-dihydrofolate + dTMP [RHEA:12104]

Pathway: dTTP biosynthesis (pyrimidine metabolism) in Microbacterium oxydans.
